# Integrin signaling - Anopheles maculipalpis
KEGG pathway amap04518
Organism: Anopheles maculipalpis (Eukaryotes > Animals > Insects > Diptera)
Projected from a reference pathway through KEGG orthologs, so not all of it need apply to this organism.
Only part of this genome's gene assignments is listed here.

Interactions and regulation (reference wiring, genes placed by orthology):
  Key: -> activation, -| inhibition, => induced expression, =| repressed expression, --- binding, -+- dissociation, ..> indirect effect, -/- lost interaction, ... state change.
  wb group (wb, LanA, LanB1, LanB2) -> mys
  Col4a1/126567758 [COL2A] -> mys
  wb group -> mys
  Col4a1/126567758 [COL2A] -> mys
  wb group -> mys
  Tsp -> mys
  wb group -> mys
  Tsp -> mys
  Col4a1/126567758 [COL2A] -> mys
  Col4a1/126567758 [COL2A] -> mys
  wb group -> the complex of mys + mew
  Tsp -> mys
  Col4a1 group (Col4a1, Tsp, wb, LanA, LanB1, LanB2, 126567758 [COL2A]) -> the complex of mys + mew
  the complex of mys + mew -> cher; rhea; Vinc; Pax; Actn; 126557260 [FERMT2]; the complex of parvin + stck + Ilk; Src64B
  Src64B -> Pi3K21B/Pi3K92E
  Pi3K21B/Pi3K92E -> Akt (indirect effect)
  Akt -> Tor (phosphorylation)
  Ilk -| 126557098 [GSK3B] (phosphorylation)
  Ilk -> Akt (phosphorylation)
  126557098 [GSK3B] -| arm (phosphorylation)
  arm -> 126568314 [CCND2] (indirect effect)

Genes:
  Pi3K92E (126567510): phosphatidylinositol 4,5-bisphosphate 3-kinase catalytic subunit beta isoform [K00922; EC 2.7.1.153]
  arm (126568277): catenin beta 1 [K02105]
  Pi3K21B (126563530): phosphoinositide-3-kinase regulatory subunit alpha/beta/delta [K02649]
  126557098: protein kinase shaggy-like [K03083; EC 2.7.11.26]
  Egfr (126563823): epidermal growth factor receptor isoform X1 [K04361; EC 2.7.10.1]
  Cdc42 (126559150): cell division control protein 42 [K04393]
  cher (126556576): filamin-A isoform X1 [K04437]
  Akt (126557571): RAC serine/threonine-protein kinase [K04456; EC 2.7.11.1]
  Tsp (126556889): thrombospondin 2/3/4/5 [K04659]
  Pvr (126563841): vascular endothelial growth factor receptor 2 isoform X1 [K05096; EC 2.7.10.1]
  LanB2 (126561336): laminin, gamma 1 [K05635]
  LanB1 (126559640): laminin, beta 1 [K05636]
  wb (126565760): laminin, alpha 1/2 [K05637]
  Actn (126557026): actinin alpha 1/4 [K05699]
  Vinc (126561548): vinculin [K05700]
  Src64B (126562001): tyrosine-protein kinase Src64B [K05704; EC 2.7.10.2]
  mys (126568320): integrin beta 1 [K05719]
  Pax (126564438): paxillin [K05760]
  Col4a1 (126563776): collagen alpha-1(IV) chain [K06237]
  LanA (126561239): laminin, alpha 3/5 [K06240]
  rhea (126561248): talin [K06271]
  Ilk (126562250): integrin-linked protein kinase [K06272; EC 2.7.11.1]
  parvin (126558373): parvin [K06275]
  mew (126565479): integrin alpha 7 [K06583]
  Tor (126563728): serine/threonine-protein kinase Tor [K07203; EC 2.7.11.1]
  126568314: G1/S-specific cyclin-D2 [K10151]
  126557260: kindlin 2 [K17083]
  126567758: collagen type II alpha [K19719]
  stck (126558453): LIM and senescent cell antigen-like-containing domain protein 1/2 [K23354]
